Organism: Saccharum spontaneum
Source: MapMan bin assignment (PLAZA 5.0)

Genes assigned to this bin (4):
Sspon.01G0000970-1P, Sspon.01G0000970-2C, Sspon.01G0000970-1A, Sspon.01G0000970-3D

MapMan bin: Protein homeostasis > ubiquitin-proteasome system > ubiquitin-fold protein deconjugation > RUB deconjugation > COP9 signalosome complex > component CSN1
Identifier: 19.2.3.3.1.1
Parent bin: Protein homeostasis > ubiquitin-proteasome system > ubiquitin-fold protein deconjugation > RUB deconjugation > COP9 signalosome complex
